EMBL GEMs Streptomyces griseoaurantiacus M045: Phosphate and sulfur
Organism: Streptomyces griseoaurantiacus M045
7 reactions and 1 gene.
The model file names no subsystems; reactions are grouped by the subsystem or pathway that their identifiers have in BiGG, VMH, KEGG or MetaCyc, so a group may be only a fragment of its pathway.

reaction | equation | compartment | EC | gene rule | PMID
FDMO1: FMN dependent monooxygenase  ethanesulfonate | O2 + Ethanesulfonate + Flavin mononucleotide reduced -> Acetaldehyde + FMN + H+ + H2O + Sulfite | cytosol | - | WP_006141061.1 | -
FDMO_1: FmnRD dependent monooxygenase  methanesulfonate | Methanesulfonate + O2 + Flavin mononucleotide reduced -> Formaldehyde + FMN + H+ + H2O + Sulfite | cytosol | - | WP_006141061.1 | -
FDMO2_1: FMN dependent monooxygenase  butanesulfonate | O2 + Butanesulfonate + Flavin mononucleotide reduced -> Butanal + FMN + H+ + H2O + Sulfite | cytosol | - | WP_006141061.1 | -
FDMO3_1: FMN dependent monooxygenase  hexanesulfonate | O2 + Flavin mononucleotide reduced + Hexanesulfonate -> FMN + H+ + H2O + Sulfite + Hexanal | cytosol | - | WP_006141061.1 | -
FDMO4_1: FMN dependent monooxygenase  taurine | O2 + Taurine + Flavin mononucleotide reduced -> FMN + H+ + H2O + Sulfite + Aminoacetaldehyde | cytosol | - | WP_006141061.1 | -
FDMO5_1: FMN dependent monooxygenase  sulfoacetate | O2 + Flavin mononucleotide reduced + Sulfoacetate -> FMN + Glyoxylate + H+ + H2O + Sulfite | cytosol | - | WP_006141061.1 | -
FDMO6_1: FMN dependent monooxygenase  isethionate | O2 + Flavin mononucleotide reduced + Isethionate -> FMN + Glycolaldehyde + H+ + H2O + Sulfite | cytosol | - | WP_006141061.1 | -